# Chloroalkane and chloroalkene degradation - Cupriavidus campinensis
KEGG pathway ccam00625
Organism: Cupriavidus campinensis (Prokaryotes > Bacteria > Betaproteobacteria > Cupriavidus)
Genes are placed on KEGG's reference pathway by orthology. The organism may not use every step.
Class: Metabolism > Xenobiotics biodegradation and metabolism

Reactions
  Chloroacetaldehyde => Chloroacetic acid. Chloroacetaldehyde + NAD+ + H2O <=> Chloroacetic acid + NADH + H+ (R05286, EC 1.2.1.3). Catalysed by aldehyde dehydrogenase (NAD+): M5D45_03370, M5D45_08400, M5D45_19970, M5D45_21355, M5D45_23300, M5D45_25280, M5D45_28010.
  Chloroacetic acid => Glycolate. Chloroacetic acid + H2O <=> Glycolate + Hydrochloric acid (R05287, EC 3.8.1.2, 3.8.1.3). Catalysed by 2-haloacid dehalogenase: M5D45_09030; haloacetate dehalogenase: M5D45_01155.
  trans-3-Chloro-2-propene-1-ol => trans-3-Chloroallyl aldehyde. trans-3-Chloro-2-propene-1-ol + NAD+ <=> trans-3-Chloroallyl aldehyde + NADH + H+ (R05233, EC 1.1.1.1). Catalysed by S-(hydroxymethyl)glutathione dehydrogenase / alcohol dehydrogenase: M5D45_21295, M5D45_24475; alcohol dehydrogenase, propanol-preferring: M5D45_05570.
  trans-3-Chloroallyl aldehyde => trans-3-Chloroacrylic acid. trans-3-Chloroallyl aldehyde + H2O <=> trans-3-Chloroacrylic acid + 2 H+ (R05237, EC 1.2.1.3). Catalysed by aldehyde dehydrogenase (NAD+): M5D45_03370, M5D45_08400, M5D45_19970, M5D45_21355, M5D45_23300, M5D45_25280, M5D45_28010.
  cis-3-Chloro-2-propene-1-ol => cis-3-Chloroallyl aldehyde. cis-3-Chloro-2-propene-1-ol + NAD+ <=> cis-3-Chloroallyl aldehyde + NADH + H+ (R05234, EC 1.1.1.1). Catalysed by S-(hydroxymethyl)glutathione dehydrogenase / alcohol dehydrogenase: M5D45_21295, M5D45_24475; alcohol dehydrogenase, propanol-preferring: M5D45_05570.
  cis-3-Chloroallyl aldehyde => cis-3-Chloroacrylic acid. cis-3-Chloroallyl aldehyde + H2O <=> cis-3-Chloroacrylic acid + 2 H+ (R05238, EC 1.2.1.3). Catalysed by aldehyde dehydrogenase (NAD+): M5D45_03370, M5D45_08400, M5D45_19970, M5D45_21355, M5D45_23300, M5D45_25280, M5D45_28010.
